One subsystem of EMBL GEMs Hydrocarboniphaga daqingensis CGMCC 1 7049, a genome-scale metabolic model of Hydrocarboniphaga daqingensis CGMCC 1 7049: 11 reactions and 10 genes.
The model file names no subsystems; reactions are grouped by the subsystem or pathway that their identifiers have in BiGG, VMH, KEGG or MetaCyc, so a group may be only a fragment of its pathway.

1. Glucose 6-phosphate dehydrogenase, EC 1.1.1.49
   D-Glucose 6-phosphate + NADP+ <-> 6-phospho-D-glucono-1,5-lactone + H+ + NADPH  (cytosol)
   Genes: WP_072898161.1 or WP_072899190.1

2. 6-phosphogluconolactonase, EC 3.1.1.31
   6-phospho-D-glucono-1,5-lactone + H2O -> 6-Phospho-D-gluconate + H+  (cytosol)
   Genes: WP_072896697.1

3. 6-phosphogluconate dehydratase, EC 4.2.1.12
   6-Phospho-D-gluconate -> 2-Dehydro-3-deoxy-D-gluconate 6-phosphate + H2O  (cytosol)
   Genes: WP_072899192.1

4. 2-dehydro-3-deoxy-phosphogluconate aldolase, EC 4.1.2.55
   2-Dehydro-3-deoxy-D-gluconate 6-phosphate -> Glyceraldehyde 3-phosphate + Pyruvate  (cytosol)
   Genes: WP_072899387.1

5. Transaldolase, EC 2.2.1.2
   Glyceraldehyde 3-phosphate + Sedoheptulose 7-phosphate <-> D-Erythrose 4-phosphate + D-Fructose 6-phosphate  (cytosol)
   Genes: WP_072898236.1

6. Transketolase, EC 2.2.1.1
   D-Erythrose 4-phosphate + D-Xylulose 5-phosphate <-> D-Fructose 6-phosphate + Glyceraldehyde 3-phosphate  (cytosol)
   Genes: WP_072894190.1

7. Transketolase, EC 2.2.1.1
   Alpha-D-Ribose 5-phosphate + D-Xylulose 5-phosphate <-> Glyceraldehyde 3-phosphate + Sedoheptulose 7-phosphate  (cytosol)
   Genes: WP_072894190.1

8. Glucose 6 phosphate isomerase, EC 5.3.1.9
   D-Glucose 6-phosphate <-> Beta D glucose 6 phosphate  (cytosol)
   Genes: WP_072897992.1

9. Beta-D-Glucose-6-phosphate NADP+ 1-oxoreductase, EC 1.1.1.49
   NADP+ + Beta D glucose 6 phosphate -> 6-phospho-D-glucono-1,5-lactone + H+ + NADPH  (cytosol)
   Genes: WP_072898161.1 or WP_072899190.1

10. Ribose-5-phosphate isomerase, EC 5.3.1.6
   Alpha-D-Ribose 5-phosphate <-> D-Ribulose 5-phosphate  (cytosol)
   Genes: WP_072896894.1

11. Ribulose 5-phosphate 3-epimerase, EC 5.1.3.1
   D-Ribulose 5-phosphate <-> D-Xylulose 5-phosphate  (cytosol)
   Genes: WP_072894107.1

Subsystem: Pentose phosphate pathway